RNA processing > RNA modification > tRNA methylation > TRM8-TRM82 tRNA guanosine-methyltransferase complex > component TRM8
Fragaria vesca, MapMan bin assignment (PLAZA 5.0)

Identifier: 16.5.7.3.1
Parent bin: RNA processing > RNA modification > tRNA methylation > TRM8-TRM82 tRNA guanosine-methyltransferase complex

Genes assigned to this bin (1):
- FvH4_2g36340
